EMBL GEMs Arcticibacter svalbardensis MN12 7: Glycolysis / Gluconeogenesis
Organism: Arcticibacter svalbardensis MN12 7
24 reactions and 34 genes.
The model file names no subsystems; reactions are grouped by the subsystem or pathway that their identifiers have in BiGG, VMH, KEGG or MetaCyc, so a group may be only a fragment of its pathway.

1. Alcohol dehydrogenase (ethanol, NADP), EC 1.1.1.1, 1.1.1.184, 1.1.1.2
   Ethanol + NADP+ ⇌ Acetaldehyde + H+ + NADPH  (cytosol)
   Genes: WP_016193457.1 or WP_016196534.1

2. Enolase, EC 4.2.1.11
   D-Glycerate 2-phosphate ⇌ H2O + Phosphoenolpyruvate  (cytosol)
   Genes: WP_016195485.1

3. Pyruvate kinase, EC 2.7.1.40
   ADP + H+ + Phosphoenolpyruvate → ATP + Pyruvate  (cytosol)
   Genes: WP_016194154.1 or WP_040299052.1

4. L-lactate dehydrogenase, EC 1.1.1.27
   L-Lactate + NAD+ ⇌ H+ + NADH + Pyruvate  (cytosol)
   Genes: WP_016193468.1

5. Pyruvate-ferredoxin oxidoreductase, EC 1.2.7.1, 1.2.7.11
   CoA + Pyruvate + 2 Oxidized ferredoxin → Acetyl-CoA + CO2 + H+ + 2 Reduced ferredoxin  (cytosol)
   Genes: WP_016195742.1

6. Phosphoenolpyruvate synthase, EC 2.7.9.2
   ATP + H2O + Pyruvate → AMP + 2 H+ + Phosphoenolpyruvate + Phosphate  (cytosol)
   Genes: WP_016193323.1

7. Glucose-1-phosphatase, EC 3.1.3.10
   D-Glucose 1-phosphate + H2O → D-Glucose + Phosphate  (periplasm)
   Genes: WP_016196341.1

8. Glycine-cleavage complex, EC 1.8.1.4
   NAD+ + Dihydrolipolprotein → H+ + NADH + Lipoylprotein  (cytosol)
   Genes: WP_016196758.1 or WP_016196791.1 or WP_040300606.1

9. Hexokinase (D-glucose:ATP), EC 2.7.1.2
   ATP + D-Glucose → ADP + D-Glucose 6-phosphate + H+  (cytosol)
   Genes: WP_016196503.1

10. Glucose-6-phosphate isomerase, EC 5.3.1.9
   D-Glucose 6-phosphate ⇌ D-Fructose 6-phosphate  (cytosol)
   Genes: WP_016194063.1

11. Fructose 6-phosphate aldolase, EC 4.1.2
   D-Fructose 6-phosphate ⇌ Dihydroxyacetone + Glyceraldehyde 3-phosphate  (cytosol)

12. Fructose-bisphosphate aldolase, EC 4.1.2.13
   D-Fructose 1,6-bisphosphate ⇌ Dihydroxyacetone phosphate + Glyceraldehyde 3-phosphate  (cytosol)
   Genes: WP_016195962.1 or WP_016196802.1

13. Triose-phosphate isomerase, EC 5.3.1.1
   Dihydroxyacetone phosphate ⇌ Glyceraldehyde 3-phosphate  (cytosol)
   Genes: WP_016195977.1 or WP_016196124.1

14. Glyceraldehyde-3-phosphate dehydrogenase, EC 1.2.1.59
   Glyceraldehyde 3-phosphate + NAD+ + Phosphate ⇌ 3-Phospho-D-glyceroyl phosphate + H+ + NADH  (cytosol)
   Genes: WP_016195975.1 or WP_016196599.1

15. Glyceraldehyde-3-phosphate dehydrogenase (NAD(P)+) (phosphorylating), EC 1.2.1.59
   3-Phospho-D-glyceroyl phosphate + H+ + NADPH → Glyceraldehyde 3-phosphate + NADP+ + Phosphate  (cytosol)
   Genes: WP_016195975.1

16. Phosphoglycerate kinase, EC 2.7.2.3
   3-Phospho-D-glycerate + ATP ⇌ 3-Phospho-D-glyceroyl phosphate + ADP  (cytosol)
   Genes: WP_016195977.1

17. Phosphofructokinase, EC 2.7.1.11
   ATP + D-Fructose 6-phosphate → ADP + D-Fructose 1,6-bisphosphate + H+  (cytosol)
   Genes: WP_016195311.1 or WP_016196601.1 or WP_016196991.1

18. Fructose-bisphosphatase, EC 3.1.3.11
   D-Fructose 1,6-bisphosphate + H2O → D-Fructose 6-phosphate + Phosphate  (cytosol)
   Genes: WP_016197261.1

19. Phosphoglycerate mutase, EC 5.4.2.12
   D-Glycerate 2-phosphate ⇌ 3-Phospho-D-glycerate  (cytosol)
   Genes: WP_016193486.1 or WP_016193686.1 or WP_016196962.1 or WP_040299691.1

20. 1,4-alpha-glucan branching enzyme (glycogen -> bglycogen), EC 2.4.1.18
   Glycogen → Branching glycogen  (cytosol)
   Genes: WP_016195381.1

21. Glycogen debranching enzyme (bglycogen -> glycogen), EC 2.4.1.18
   Branching glycogen → Glycogen  (cytosol)
   Genes: WP_016194894.1

22. Glycogen phosphorylase
   Glycogen + Phosphate → D-Glucose 1-phosphate  (cytosol)
   Genes: WP_016195381.1 or WP_016196314.1

23. Glucose-1-phosphate adenylyltransferase, EC 2.7.7.27
   ATP + D-Glucose 1-phosphate + H+ → ADPglucose + Diphosphate  (cytosol)
   Genes: WP_016196341.1

24. Glycogen synthase (ADPGlc), EC 2.4.1.21
   ADPglucose → ADP + Glycogen + H+  (cytosol)
   Genes: WP_016197349.1 or WP_040299625.1 or WP_040300198.1